Glutathione biosynthesis in Clostridium neonatale

Class: Sulfur metabolism. Proteins placed by automatic annotation (unreviewed entries).

Sub-pathway: glutathione from L-cysteine and L-glutamate
Step 1 of 2: glutamate--cysteine ligase (EC 6.3.2.2); glutathione synthase (EC 6.3.2.3). Genes: gshAB (CQ394_07495, A0A2A7MIY7)
  L-cysteine + L-glutamate + ATP = gamma-L-glutamyl-L-cysteine + ADP + phosphate + H(+) [RHEA:13285]
  gamma-L-glutamyl-L-cysteine + glycine + ATP = glutathione + ADP + phosphate + H(+) [RHEA:13557]
